Tricarboxylic acid cycle in Alkalihalophilus pseudofirmus OF4

Class: Carbohydrate metabolism. Proteins placed by automatic annotation (unreviewed entries).

Sub-pathway: (S)-malate from fumarate
Step 1 of 1: fumarate hydratase (EC 4.2.1.2). Genes: citG (BpOF4_14095, D3FYL8)
  (S)-malate = fumarate + H2O [RHEA:12460]

Sub-pathway: oxaloacetate from (S)-malate (quinone route)
Step 1 of 1: malate dehydrogenase (quinone) (EC 1.1.5.4). Genes: mqo (BpOF4_07745, D3FQD5)
  (S)-malate + a quinone = a quinol + oxaloacetate [RHEA:46012]

Sub-pathway: isocitrate from oxaloacetate
Step 1 of 2: citrate synthase (unknown stereospecificity) (EC 2.3.3.16); citrate (Si)-synthase (EC 2.3.3.1). Genes: citZ (BpOF4_03365, D3FWY4)
  oxaloacetate + acetyl-CoA + H2O = citrate + CoA + H(+) [RHEA:16845]
Step 2 of 2: aconitate hydratase (EC 4.2.1.3). Genes: citB (BpOF4_19280, D3FTR4)
  citrate = D-threo-isocitrate [RHEA:10336]

Sub-pathway: succinate from succinyl-CoA (ligase route)
Step 1 of 1: succinate--CoA ligase (ADP-forming) (EC 6.2.1.5); succinate--CoA ligase (GDP-forming) (EC 6.2.1.4). Genes: sucD (BpOF4_00250, D3FT51), sucC (BpOF4_00255, D3FT52)
  succinate + ATP + CoA = succinyl-CoA + ADP + phosphate [RHEA:17661]
  GTP + succinate + CoA = succinyl-CoA + GDP + phosphate [RHEA:22120]
